# Styrene degradation - Parasphingorhabdus cellanae
KEGG pathway parj00643
Organism: Parasphingorhabdus cellanae (Prokaryotes > Bacteria > Alphaproteobacteria > Parasphingorhabdus)
Projected from a reference pathway through KEGG orthologs, so not all of it need apply to this organism.
Only part of this genome's gene assignments is listed here.
Class: Metabolism > Xenobiotics biodegradation and metabolism

## Reactions
  Homogentisate => 4-Maleylacetoacetate. Homogentisate + Oxygen <=> 4-Maleylacetoacetate (R02519, EC 1.13.11.5). Catalysed by homogentisate 1,2-dioxygenase: J4G78_16940.
  4-Maleylacetoacetate <=> 4-Fumarylacetoacetate (R03181, EC 5.2.1.2). Catalysed by maleylacetoacetate isomerase: maiA (J4G78_16915).
  4-Fumarylacetoacetate => Fumarate + Acetoacetate. Acetoacetate + Fumarate <=> 4-Fumarylacetoacetate + H2O (R01364, EC 3.7.1.2). Catalysed by fumarylacetoacetate (FAA) hydrolase: J4G78_09750, J4G78_16945.
  Phenylacetaldehyde => Phenylacetic acid. Phenylacetaldehyde + NAD+ + H2O <=> Phenylacetic acid + NADH + H+ (R02536, EC 1.2.1.39). Catalysed by phenylacetaldehyde dehydrogenase: J4G78_07865, J4G78_07950.
  Phenylacetonitrile => Phenylacetic acid. Phenylacetonitrile + 2 H2O <=> Phenylacetic acid + Ammonia (R07855, EC 3.5.5.1). Catalysed by nitrilase: J4G78_01470, J4G78_09875.
